Cell wall organisation > pectin > modification and degradation > polygalacturonase activities > polygalacturonase (PGX1)
Coffea canephora, MapMan bin assignment (PLAZA 5.0)

Identifier: 21.3.5.1.3
Parent bin: Cell wall organisation > pectin > modification and degradation > polygalacturonase activities

Genes assigned to this bin (1):
- Cc11_g15470
